# Neuroactive ligand-receptor interaction - Hippoglossus stenolepis (Pacific halibut) (part 2 of 2)
KEGG pathway hsp04080
Organism: Hippoglossus stenolepis (Pacific halibut) (Eukaryotes > Animals > Fishes > other Teleostei)
Projected from a reference pathway through KEGG orthologs, so not all of it need apply to this organism.

## Genes
118114328: trypsin-1-like [K01312; EC 3.4.21.4]
118114338: LOW QUALITY PROTEIN: trypsin [K01312; EC 3.4.21.4]
118125307: trypsin-like [K01312; EC 3.4.21.4]
118110673: trypsin I-P1-like [K01312; EC 3.4.21.4]
118113711: trypsin-1-like [K01312; EC 3.4.21.4]
f2r (118114831): proteinase-activated receptor 1 [K03914]
118125767: proteinase-activated receptor 1 isoform X1 [K03914]
118125853: proteinase-activated receptor 1-like [K03914]
118125966: proteinase-activated receptor 1-like [K03914]
118125768: proteinase-activated receptor 2 isoform X1 [K04234]
118125769: proteinase-activated receptor 2 [K04234]
118125770: proteinase-activated receptor 2 [K04234]
118098174: proteinase-activated receptor 3 [K04235]
f2rl2 (118114835): proteinase-activated receptor 3 [K04235]
prlh2 (118098701): prolactin releasing hormone 2 [K05269]
prlhr2a (118114778): prolactin releasing hormone receptor 2a [K04314]
prlh2r (118116676): prolactin releasing hormone 2 receptor [K04314]
118098092: prolactin-releasing peptide receptor [K04314]
si:dkey-202l22.3 (118106296): 7 transmembrane receptor domain-containing protein [K04314]
pmch (118101750): pro-MCH [K05229]
pmchl (118125953): pro-melanin-concentrating hormone, like [K05229]
mchr1a (118125508): melanin-concentrating hormone receptor 1 [K04320]
mchr2b (118111877): melanin-concentrating hormone receptor 2 [K05054]
cga (118115927): glycoprotein hormones alpha chain [K08522]
fshr (118101096): follicle-stimulating hormone receptor [K04247]
lhb (118118816): lutropin subunit beta [K08521]
118118960: lutropin-choriogonadotropic hormone receptor [K04248]
118110730: thyrotropin subunit beta [K05251]
tshba (118101946): thyroid stimulating hormone subunit beta a [K05251]
fshb (118104447): follitropin subunit beta [K05251]
gpha2 (118102793): glycoprotein hormone alpha-2 [K25483]
gphb5 (118116425): glycoprotein hormone beta-5 [K25484]
118102861: glycoprotein hormone beta-5 isoform X1 [K25484]
tshr (118099953): thyrotropin receptor [K04249]
118126024: thyrotropin receptor [K04249]
118101027: prostaglandin E2 receptor EP1 subtype [K04258]
118123936: prostaglandin E2 receptor EP1 subtype [K04258]
ptger1c (118122783): prostaglandin E receptor 1c (subtype EP1) [K04258]
ptger2b (118099553): prostaglandin E receptor 2b subtype EP2 [K04259]
ptger2a (118103257): prostaglandin E receptor 2a (subtype EP2) [K04259]
ptger3 (118120635): prostaglandin E2 receptor EP3 subtype [K04260]
ptger4a (118115162): prostaglandin E receptor 4 (subtype EP4) a [K04261]
ptger4c (118117928): prostaglandin E receptor 4 (subtype EP4) c [K04261]
118120842: prostaglandin E2 receptor EP4 subtype-like [K04261]
ptger4b (118098088): prostaglandin E receptor 4 (subtype EP4) b [K04261]
ptgfr (124854651): prostaglandin F2-alpha receptor [K04262]
ptgir (118106671): prostacyclin receptor [K04263]
tbxa2r (118121564): thromboxane A2 receptor [K04264]
adora1b (118110485): adenosine receptor A1b [K04265]
118111267: adenosine receptor A1 isoform X2 [K04265]
118104831: adenosine receptor A1 [K04265]
118105472: adenosine receptor A1-like isoform X1 [K04265]
118104832: adenosine receptor A1 isoform X1 [K04265]
adora2aa (118115640): adenosine A2a receptor a [K04266]
adora2ab (118125549): adenosine A2a receptor b [K04266]
adora2b (118121711): adenosine receptor A2b [K04267]
118116261: histamine H2 receptor [K04268]
118106173: P2Y purinoceptor 2 [K04269]
p2ry1 (118106488): P2Y purinoceptor 1 [K04270]
118111157: P2Y purinoceptor 1-like [K04270]
118111168: P2Y purinoceptor 1-like [K04270]
118111299: P2Y purinoceptor 1 [K04270]
118111665: P2Y purinoceptor 1-like [K04270]
118111185: P2Y purinoceptor 1-like [K04270]
si:dkey-6n21.13 (118102697): P2Y purinoceptor 3 [K04271]
p2ry4 (118112057): P2Y purinoceptor 4 [K04271]
118106258: P2Y purinoceptor 3 isoform X1 [K04272]
lpar6a (118106634): lysophosphatidic acid receptor 6a [K04273]
118122077: lysophosphatidic acid receptor 6 [K04273]
118122078: lysophosphatidic acid receptor 6-like [K04273]
si:dkey-3k24.8 (118102261): lysophosphatidic acid receptor 6 [K04273]
p2ry10 (118112581): putative P2Y purinoceptor 10 [K04274]
118106635: P2Y purinoceptor 14 [K04299]
124851053: P2Y purinoceptor 14 [K04299]
p2ry8 (118119660): P2Y purinoceptor 8 [K08386]
118106152: P2Y purinoceptor 13 [K08388]
118106153: P2Y purinoceptor 13-like [K08388]
118106154: P2Y purinoceptor 13 [K08388]
cnr1 (118099625): cannabinoid receptor 1 isoform X1 [K04277]
118116538: cannabinoid receptor type 1B-like [K04277]
cnr2 (118113374): cannabinoid receptor 2 [K04278]
ptafr (118115908): platelet-activating factor receptor [K04279]
gnrh3 (118119103): gonadotropin-releasing hormone 3 [K05252]
gnrh2 (118104956): progonadoliberin-2 [K05252]
118115367: progonadoliberin-1 [K05252]
118109386: putative gonadotropin-releasing hormone II receptor [K04280]
gnrhr4 (118109709): gonadotropin releasing hormone receptor 4 [K04280]
118104632: gonadotropin-releasing hormone II receptor isoform X1 [K04280]
118114403: gonadotropin-releasing hormone II receptor [K04280]
118124319: gonadotropin-releasing hormone II receptor [K04280]
trh (118111224): pro-thyrotropin-releasing hormone [K05253]
trhr2 (118109058): thyrotropin releasing hormone receptor 2 [K04282]
118111129: thyrotropin-releasing hormone receptor [K04282]
trhra (118113269): thyrotropin-releasing hormone receptor [K04282]
trhrb (118124857): thyrotropin-releasing hormone receptor b [K04282]
mtnr1aa (118114749): melatonin receptor type 1A-A [K04285]
mtnr1al (118111813): melatonin receptor type 1A-like [K04285]
118111958: melatonin receptor type 1C [K04285]
118121735: melatonin receptor type 1B-B [K04286]
118105768: melatonin receptor type 1B-B [K04286]
lpar1 (118098004): lysophosphatidic acid receptor 1 [K04289]
lpar2a (118123663): lysophosphatidic acid receptor 2a isoform X1 [K04291]
lpar2b (118124508): lysophosphatidic acid receptor 2b [K04291]
lpar3 (118121503): lysophosphatidic acid receptor 3 [K04294]
lpar5b (118106352): lysophosphatidic acid receptor 5b [K04275]
118110458: lysophosphatidic acid receptor 6-like [K04275]
lpar4 (118112582): lysophosphatidic acid receptor 4 [K04275]
118104169: lysophosphatidic acid receptor 4-like [K04275]
124851527: lysophosphatidic acid receptor 6-like [K04275]
118110459: lysophosphatidic acid receptor 6-like [K04275]
s1pr1 (118120985): sphingosine 1-phosphate receptor 1 [K04288]
s1pr2 (118123460): sphingosine 1-phosphate receptor 2 [K04292]
s1pr3a (118121529): sphingosine 1-phosphate receptor 3a [K04290]
118098021: sphingosine 1-phosphate receptor 3 [K04290]
s1pr4 (118120674): sphingosine 1-phosphate receptor 4 [K04293]
s1pr5a (118123815): sphingosine 1-phosphate receptor 5a [K04295]
s1pr5b (118125303): sphingosine 1-phosphate receptor 5b [K04295]
si:dkey-148a17.6 (118109542): C3a anaphylatoxin chemotactic receptor [K04296]
118109639: delta-type opioid receptor-like [K04296]
ltb4r (118102807): leukotriene B4 receptor 1 isoform X1 [K04296]
ltb4r2b (118118303): leukotriene B4 receptor 2b [K04297]
rln3a (118123045): relaxin-3a isoform X1 [K22000]
rln3b (118118707): relaxin-3b [K22000]
rln1 (118125568): prorelaxin H1 [K22000]
insl3 (118118167): insulin-like 3 (Leydig cell) [K22001]
rxfp1 (118112780): relaxin receptor 1 isoform X1 [K04306]
rxfp2a (118121968): relaxin receptor 2a isoform X1 [K04307]
rxfp3.3a1 (118108459): relaxin-3 receptor 1 [K08397]
rxfp3.3b (118109800): relaxin-3 receptor 1 [K08397]
rxfp3.3a2 (118110177): relaxin-3 receptor 1 [K08397]
118117966: relaxin-3 receptor 1 [K08397]
118125270: relaxin-3 receptor 1-like [K08397]
rxfp3 (118125471): relaxin-3 receptor 1 [K08397]
rxfp3.2b (124854746): relaxin family peptide receptor 3.2b [K08397]
cysltr1 (118111835): cysteinyl leukotriene receptor 1 [K04322]
118102917: cysteinyl leukotriene receptor 1 [K04322]
118109824: calcitonin-1 isoform X1 [K12332]
calca (118110938): calcitonin/calcitonin-related polypeptide, alpha [K12332]
118109710: pro-adrenomedullin [K12333]
adma (118114462): adrenomedullin a [K12333]
adm2b (118109109): protein bassoon [K25343]
adm2a (118101575): protein ADM2a [K25343]
118101787: islet amyloid polypeptide [K08039]
calcr (118124826): calcitonin gene-related peptide type 1 receptor [K04576]
calcrl2 (118110690): calcitonin gene-related peptide type 1 receptor [K04577]
calcrlb (118103246): calcitonin gene-related peptide type 1 receptor isoform X2 [K04577]
calcrla (118119991): calcitonin gene-related peptide type 1 receptor [K04577]
crhb (118098531): corticotropin releasing hormone b [K05256]
118117493: corticoliberin-like [K05256]
ucn1 (118099398): urotensin 1 [K23142]
ucn3l (118101689): urocortin 3, like [K05257]
118105171: urocortin-3-like [K05257]
118101045: corticotropin-releasing factor receptor 1 isoform X1 [K04578]
crhr2 (118117234): corticotropin-releasing factor receptor 2 [K04579]
118103278: glucagon-1 [K05259]
gcgb (118120201): glucagon b [K05259]
gcgrb (118122121): glucagon receptor [K04583]
118100780: glucagon receptor-like [K04583]
gcgra (118124068): glucagon receptor [K04583]
118100728: glucagon-like peptide 2 receptor [K04582]
ghrh (118105191): somatoliberin [K05260]
ghrhrl (124854647): LOW QUALITY PROTEIN: growth hormone releasing hormone receptor, like [K04584]
pth2 (118115951): tuberoinfundibular peptide of 39 residues [K23143]
pth3r (118100103): parathyroid hormone 3 receptor [K04585]
pth1r (118117790): parathyroid hormone/parathyroid hormone-related peptide receptor [K04585]
pth2ra (118120566): parathyroid hormone 2 receptor a [K04586]
adcyap1a (118098520): adenylate cyclase activating polypeptide 1a isoform X2 [K05262]
adcyap1b (118117233): adenylate cyclase activating polypeptide 1b isoform X1 [K05262]
118118248: pituitary adenylate cyclase-activating polypeptide type I receptor isoform X1 [K04587]
adcyap1r1b (118121308): pituitary adenylate cyclase-activating polypeptide type I receptor isoform X1 [K04587]
118103354: secretin receptor isoform X3 [K04588]
118119148: VIP peptides [K05264]
vipr1b (118098916): vasoactive intestinal polypeptide receptor 1b [K04589]
ghrhra (118117313): growth hormone releasing hormone receptor a [K04589]
ghrhr2 (118100956): growth hormone releasing hormone receptor 2 [K04589]
118117705: vasoactive intestinal polypeptide receptor [K04589]
ghrhrb (118121309): pituitary adenylate cyclase-activating polypeptide type I receptor isoform X1 [K04589]
vipr2 (118117207): vasoactive intestinal polypeptide receptor 2 [K04590]
118098264: vasoactive intestinal polypeptide receptor 2 [K04590]
grm1a (118099176): metabotropic glutamate receptor 1 isoform X1 [K04603]
grm1b (118116980): metabotropic glutamate receptor 1b isoform X1 [K04603]
grm2a (118102633): glutamate receptor, metabotropic 2a isoform X1 [K04605]
grm2b (118104839): glutamate receptor, metabotropic 2b [K04605]
grm3 (118110173): metabotropic glutamate receptor 3 [K04606]
118110521: metabotropic glutamate receptor 4 isoform X1 [K04607]
118104438: metabotropic glutamate receptor 4 [K04607]
grm5a (118122667): glutamate receptor, metabotropic 5a [K04604]
grm5b (118106627): metabotropic glutamate receptor 5b [K04604]
grm6a (118111599): LOW QUALITY PROTEIN: glutamate receptor, metabotropic 6a [K04608]
grm6b (118104935): glutamate receptor, metabotropic 6b [K04608]
118111447: metabotropic glutamate receptor 7 isoform X1 [K04609]
grm7 (118105430): metabotropic glutamate receptor 7 isoform X1 [K04609]
118110256: metabotropic glutamate receptor 8 [K04610]
grm8a (118102017): glutamate receptor, metabotropic 8a isoform X1 [K04610]
118113325: gamma-aminobutyric acid type B receptor subunit 2 [K04615]
gabbr1a (118113497): gamma-aminobutyric acid type B receptor subunit 1 [K04615]
gabbr2 (118125252): gamma-aminobutyric acid type B receptor subunit 2 isoform X1 [K04615]
gpr156 (118120324): probable G-protein coupled receptor 156 [K04617]
paqr6 (118113984): membrane progestin receptor delta isoform X1 [K26169]
paqr9 (118102212): membrane progesterone receptor epsilon [K26170]
grin1a (118125668): glutamate receptor ionotropic, NMDA 1a isoform X1 [K05208]
grin1b (118114678): glutamate receptor ionotropic, NMDA 1b [K05208]
grin2aa (118123797): glutamate receptor ionotropic, NMDA 2A [K05209]
grin2ba (118123160): glutamate receptor ionotropic, NMDA 2B [K05210]
grin2bb (118100768): glutamate receptor, ionotropic, N-methyl D-aspartate 2B, genome duplicate b [K05210]
grin2ca (118122797): glutamate receptor, ionotropic, N-methyl D-aspartate 2Ca [K05211]
118101047: glutamate receptor ionotropic, NMDA 2C [K05211]
118113150: glutamate receptor ionotropic, NMDA 2D [K05212]
118124573: serine/arginine repetitive matrix protein 2-like [K05212]
grin3a (118125375): glutamate receptor ionotropic, NMDA 3A [K05213]
grin3ba (118115930): glutamate receptor ionotropic, NMDA 3B [K05214]
gabra5 (118121507): gamma-aminobutyric acid receptor subunit alpha-5 isoform X1 [K05175]
gabra2a (118115920): gamma-aminobutyric acid receptor subunit alpha-2 [K05175]
gabra1 (118122673): gamma-aminobutyric acid receptor subunit alpha-1 [K05175]
gabra3 (118122681): gamma-aminobutyric acid receptor subunit alpha-3 isoform X1 [K05175]
gabra6b (118122691): gamma-aminobutyric acid receptor subunit alpha-6 [K05175]
gabra6a (118111904): gamma-aminobutyric acid receptor subunit alpha-6a [K05175]
gabra4 (118112287): gamma-aminobutyric acid receptor subunit alpha-4 [K05175]
118103595: gamma-aminobutyric acid receptor subunit alpha-5 [K05175]
118112810: gamma-aminobutyric acid receptor subunit alpha-2 [K05175]
gabrb3 (118121506): gamma-aminobutyric acid receptor subunit beta-3 isoform X1 [K05181]
gabrb1 (118116185): gamma-aminobutyric acid receptor subunit beta-1 [K05181]
118122676: gamma-aminobutyric acid receptor subunit beta-2 [K05181]
gabrb2a (118111902): gamma-aminobutyric acid receptor subunit beta-2a [K05181]
118103594: gamma-aminobutyric acid receptor subunit beta-3 isoform X1 [K05181]
gabrd (118111433): gamma-aminobutyric acid receptor subunit delta isoform X1 [K05184]
gabrg1 (118115897): gamma-aminobutyric acid receptor subunit gamma-1 [K05186]
gabrg2 (118122645): gamma-aminobutyric acid receptor subunit gamma-2 isoform X1 [K05186]
118103137: gamma-aminobutyric acid receptor subunit gamma-3 [K05186]
118120613: gamma-aminobutyric acid receptor subunit gamma-3 [K05186]
118112461: gamma-aminobutyric acid receptor subunit pi isoform X2 [K05189]
gabrzb (118119520): gamma-aminobutyric acid receptor subunit pi [K05189]
118099097: gamma-aminobutyric acid receptor subunit rho-1 isoform X1 [K05190]
118115877: gamma-aminobutyric acid receptor subunit rho-1 isoform X1 [K05190]
118099947: gamma-aminobutyric acid receptor subunit rho-2 isoform X1 [K05190]
gabrr3a (118122655): gamma-aminobutyric acid receptor subunit rho-3a [K05190]
118098273: LOW QUALITY PROTEIN: gamma-aminobutyric acid receptor subunit rho-3 [K05190]
gabrb4 (118122700): gamma-aminobutyric acid receptor subunit beta-4 isoform X1 [K05192]
118103579: ly6/PLAUR domain-containing protein 6 [K25367]
118120520: ly6/PLAUR domain-containing protein 6 [K25367]
118120367: acetylcholine receptor subunit alpha [K04803]
chrna1 (118119479): acetylcholine receptor subunit alpha [K04803]
chrna2b (118099956): neuronal acetylcholine receptor subunit alpha-2 [K04804]
118103238: neuronal acetylcholine receptor subunit alpha-2 isoform X1 [K04804]
chrna3 (118109178): neuronal acetylcholine receptor subunit alpha-3 [K04805]
118110989: neuronal acetylcholine receptor subunit alpha-2 [K04806]
chrna5 (118113897): neuronal acetylcholine receptor subunit alpha-5 [K04807]
chrna6 (118101277): neuronal acetylcholine receptor subunit alpha-6 [K04808]
118111816: neuronal acetylcholine receptor subunit alpha-3 [K04808]
118106543: neuronal acetylcholine receptor subunit alpha-7 [K04809]
118112675: neuronal acetylcholine receptor subunit alpha-7 [K04809]
chrna11 (118125216): cholinergic receptor, nicotinic, alpha 11 [K04809]
chrna8 (118125716): neuronal acetylcholine receptor subunit alpha-7 [K04809]
118109643: neuronal acetylcholine receptor subunit alpha-7 [K04809]
118113546: neuronal acetylcholine receptor subunit alpha-7 [K04809]
chrna9a (118122984): neuronal acetylcholine receptor subunit alpha-9-I [K04810]
118112416: neuronal acetylcholine receptor subunit alpha-9-II [K04810]
chrna10a (118106797): neuronal acetylcholine receptor subunit alpha-10a [K04811]
118122683: neuronal acetylcholine receptor subunit alpha-10 [K04811]
chrnb1 (118102639): acetylcholine receptor subunit beta [K04812]
chrnb1l (118102674): cholinergic receptor, nicotinic, beta 1 (muscle) like [K04812]
118101285: neuronal acetylcholine receptor subunit beta-2 isoform X1 [K04813]
118111820: neuronal acetylcholine receptor subunit beta-2 [K04813]
chrnb2 (118113464): neuronal acetylcholine receptor subunit beta-2 [K04813]
118112676: neuronal acetylcholine receptor subunit non-alpha-3 [K04814]
chrnb3a (118125729): neuronal acetylcholine receptor subunit beta-3a [K04814]
chrnb4 (118109232): neuronal acetylcholine receptor subunit beta-4 [K04815]
chrnd (118098332): acetylcholine receptor subunit delta [K04816]
chrne (118121931): acetylcholine receptor subunit epsilon [K04817]
chrng (118117918): acetylcholine receptor subunit gamma [K04818]
p2rx1 (118121704): P2X purinoceptor 1 isoform X1 [K05215]
p2rx2 (118115333): P2X purinoceptor 2 [K05216]
p2rx3a (118112299): P2X purinoceptor 3a [K05217]
p2rx3b (118119043): P2X purinoceptor 3b [K05217]
p2rx4b (118114978): P2X purinoceptor 4b [K05218]
p2rx5 (118121943): P2X purinoceptor 5 [K05219]
118105764: P2X purinoceptor 5 [K05219]
p2rx7 (118115504): P2X purinoceptor 7 isoform X1 [K05220]
118122532: glutamate receptor 1 isoform X1 [K05197]
gria1a (118112551): LOW QUALITY PROTEIN: glutamate receptor 1a [K05197]
118118864: glutamate receptor 2 isoform X1 [K05198]
gria2b (118112618): glutamate receptor 2b isoform X1 [K05198]
118122168: glutamate receptor 3 isoform X1 [K05199]
gria3b (118112137): glutamate receptor 3b isoform X1 [K05199]
gria4a (118106341): glutamate receptor 4a isoform X1 [K05200]
gria4b (118122526): glutamate receptor 4b isoform X1 [K05200]
118106683: glutamate receptor ionotropic, kainate 1 isoform X1 [K05201]
grik1a (118122512): glutamate receptor ionotropic, kainate 1 isoform X1 [K05201]
118099814: glutamate receptor ionotropic, kainate 2 isoform X2 [K05202]
grik2 (118114063): glutamate receptor ionotropic, kainate 2 isoform X1 [K05202]
grik3 (118114214): glutamate receptor ionotropic, kainate 3 [K05203]
grik4 (118106698): glutamate receptor ionotropic, kainate 4 [K05204]
grik5 (118114216): glutamate receptor ionotropic, kainate 5 isoform X1 [K05205]
grid1a (118119481): glutamate receptor ionotropic, delta-1 isoform X1 [K05206]
grid1b (118101084): LOW QUALITY PROTEIN: glutamate receptor ionotropic, delta-1 [K05206]
grid2 (118115681): glutamate receptor ionotropic, delta-2 isoform X1 [K05207]
glra1 (118112770): glycine receptor subunit alphaZ1 isoform X1 [K05193]
glra2 (118119635): glycine receptor subunit alpha-2 [K05194]
glra3 (118099986): glycine receptor subunit alpha-3 isoform X1 [K05195]
glrbb (118111855): glycine receptor, beta b isoform X1 [K05196]
118118929: glycine receptor subunit beta isoform X1 [K05196]
118106594: transient receptor potential cation channel subfamily V member 1-like [K05222]
trpv1 (118122274): transient receptor potential cation channel subfamily V member 1 [K05222]
tspo (118104754): translocator protein [K05770]
118121836: glucocorticoid receptor [K05771]
nr3c1 (118112585): glucocorticoid receptor [K05771]
smtla (118105694): somatolactin alpha [K05438]
gh1 (118124061): somatotropin [K05438]
118103157: growth hormone receptor [K05080]
ghra (118114545): growth hormone receptor a [K05080]
ghrb (118125487): growth hormone receptor b isoform X1 [K05080]
118123591: thyroid hormone receptor alpha isoform X1 [K05547]
118100181: thyroid hormone receptor alpha-B isoform X1 [K05547]
thrb (118124419): thyroid hormone receptor beta isoform X1 [K08362]
118101710: leptin [K05424]
lepr (118120701): leptin receptor isoform X1 [K05062]
prl (118123594): prolactin [K05439]
118101718: prolactin [K05439]
118109419: prolactin [K05439]
prlra (118125941): prolactin receptor a isoform X1 [K05081]
pgrmc1 (118122285): membrane-associated progesterone receptor component 1 [K17278]
pgrmc2 (118117038): membrane-associated progesterone receptor component 2 [K17278]
tmem97 (118106227): sigma intracellular receptor 2 [K26171]

## Compounds on the reference map, across all species
ATP; ADP; UDP; L-Glutamate; Glycine; L-Aspartate; UTP; beta-Alanine; Adenosine; Taurine; 4-Aminobutanoate; Histamine; Tryptamine; Progesterone; Tyramine; L-Cysteate; L-Noradrenaline; Prostaglandin E2; Prostaglandin F2alpha; 1-Acyl-sn-glycerol 3-phosphate; Prostaglandin D2; Cortisol; Serotonin; L-Adrenaline; Sphinganine 1-phosphate; Prostaglandin I2; Morphine; Melatonin; Thyroxine; Acetylcholine; Leukotriene B4; Leukotriene C4; Thromboxane A2; Triiodothyronine; Dopamine; Octopamine; 2-Acetyl-1-alkyl-sn-glycero-3-phosphocholine; Porphyrin; Leukotriene D4; Leukotriene E4; Sphingosine 1-phosphate; Lipoxin A4; Calcitonin; Anandamide; N-Acetylaspartylglutamate; N-Arachidonyldopamine; N-Oleoyldopamine; 2-Arachidonoylglycerol; Endomorphin-1; Endomorphin-2; Bombesin; L-Homocysteic acid; Palmitoylethanolamide
